Lipids in Ahrensia kielensis DSM 5890
Subsystem of EMBL GEMs Ahrensia kielensis DSM 5890, a genome-scale metabolic model of Ahrensia kielensis DSM 5890. It holds 5 reactions and 2 genes.
The model file names no subsystems; reactions are grouped by the subsystem or pathway that their identifiers have in BiGG, VMH, KEGG or MetaCyc, so a group may be only a fragment of its pathway.

1. Acetyl CoA C acyltransferase  decanoyl CoA, EC 2.3.1.16
   Acetyl-CoA + Decanoyl CoA <-> 3-Oxododecanoyl-CoA + CoA  (cytosol)
   Genes: WP_018690301.1

2. Acetyl CoA C acyltransferase  dodecanoyl CoA
   Acetyl-CoA + Dodecanoyl CoA n C120CoA <-> 3-Oxotetradecanoyl-CoA + CoA  (cytosol)
   Genes: WP_018690301.1

3. Acyl CoA dehydrogenase  2 methylbutnoyl CoA, EC 1.3.99.2
   O2 + 2 2-Methylbutanoyl-CoA -> 2 H2O + 2 Trans-2-Methylbut-2-enoyl-CoA  (cytosol)
   Genes: WP_018688519.1

4. Acyl CoA dehydrogenase  decanoyl CoA, EC 1.1.1, 1.3.99.3
   NAD+ + Decanoyl CoA <-> Trans-Dec-2-enoyl-CoA + H+ + NADH  (cytosol)
   Genes: WP_018688519.1

5. Acyl CoA dehydrogenase  dodecanoyl CoA
   NAD+ + Dodecanoyl CoA n C120CoA <-> H+ + NADH + Trans Dodec 2 enoyl CoA  (cytosol)
   Genes: WP_018688519.1